Coenzyme A biosynthesis in Humisphaera borealis

Class: Cofactor biosynthesis. Proteins placed by automatic annotation (unreviewed entries).

Sub-pathway: CoA from (R)-pantothenate
Step 1 of 5: pantothenate kinase (EC 2.7.1.33). Genes: coaX (IPV69_04315, A0A7M2WYP6)
  (R)-pantothenate + ATP = (R)-4'-phosphopantothenate + ADP + H(+) [RHEA:16373]
Step 4 of 5: pantetheine-phosphate adenylyltransferase (EC 2.7.7.3). Genes: coaD (IPV69_23360, A0A7M2WUY3), coaD (IPV69_05515, A0A7M2WZ69)
  (R)-4'-phosphopantetheine + ATP + H(+) = 3'-dephospho-CoA + diphosphate [RHEA:19801]
Step 5 of 5: dephospho-CoA kinase (EC 2.7.1.24). Genes: coaE (IPV69_02685, A0A7M2WXP0)
  3'-dephospho-CoA + ATP = ADP + CoA + H(+) [RHEA:18245]
